# Solute transport > carrier-mediated transport > CDF superfamily

Organism: Calamus simplicifolius
Source: MapMan bin assignment (PLAZA 5.0)

Solute transport > carrier-mediated transport > CDF superfamily > CaCA family (25):
CALSI_Maker00033481, CALSI_Maker00038297, CALSI_Maker00029929, CALSI_Maker00014035, CALSI_Maker00017663, CALSI_Maker00005110, CALSI_Maker00047319, CALSI_Maker00021373, CALSI_Maker00009057, CALSI_Maker00033523, CALSI_Maker00050844, CALSI_Maker00025884, CALSI_Maker00009648, CALSI_Maker00047066, CALSI_Maker00020463, CALSI_Maker00045896, CALSI_Maker00038298, CALSI_Maker00007521, CALSI_Maker00029933, CALSI_Maker00035889, CALSI_Maker00011840, CALSI_Maker00009641, CALSI_Maker00014841, CALSI_Maker00021345, CALSI_Maker00014014

Solute transport > carrier-mediated transport > CDF superfamily > CDF family (23):
CALSI_Maker00002613, CALSI_Maker00004610, CALSI_Maker00006252, CALSI_Maker00006254, CALSI_Maker00017034, CALSI_Maker00020722, CALSI_Maker00021312, CALSI_Maker00021330, CALSI_Maker00021332, CALSI_Maker00022493, CALSI_Maker00024664, CALSI_Maker00033573, CALSI_Maker00034815, CALSI_Maker00035057, CALSI_Maker00037825, CALSI_Maker00040648, CALSI_Maker00040663, CALSI_Maker00042822, CALSI_Maker00047351, CALSI_Maker00047695, CALSI_Maker00048750, CALSI_Maker00050025, CALSI_Maker00050061

Identifier: 24.2.9
Parent bin: Solute transport > carrier-mediated transport
Child terms with annotated genes: Solute transport > carrier-mediated transport > CDF superfamily > CaCA family (25); Solute transport > carrier-mediated transport > CDF superfamily > CDF family (23)
